# A0A8I6A8J5
Organism: Rattus norvegicus (translated from human by orthology)
Evidence: text mining, prediction, high-throughput screens or automatic expansion of pathway diagrams; not curated as such by hand
Identifier: A0A8I6A8J5

Text-mined or predicted regulation:
1. Transcription factors without a cited paper, each regulates transcription of A0A8I6A8J5: A0A8I5ZMQ8, E2f4, Egr1, Ets1, Foxa1, Foxp1, Gata3, Hnf4a, Prdm14, Tfap2c, Zfp263 [PAZAR, DoRothEA confidence D]; A0A8I5ZY95, Myc [RegNetwork, TRED, DoRothEA confidence D]; Nr2c2, Tcf7 [ReMap, DoRothEA confidence D]